Organism: Triticum turgidum
Source: MapMan bin assignment (PLAZA 5.0)

P4-type ATPase component (16):
TRITD1Bv1G084040, TRITD3Bv1G094940, TRITD2Bv1G137420, TRITD1Av1G000480, TRITD4Av1G070450, TRITD2Av1G163470, TRITD7Bv1G058810, TRITD2Av1G075000, TRITD2Bv1G083960, TRITD7Bv1G150240, TRITD7Av1G084380, TRITD7Av1G195620, TRITD4Bv1G106260, TRITD1Av1G066890, TRITD4Av1G066720, TRITD4Bv1G109100

Regulatory component (12):
TRITD1Av1G201270, TRITD1Bv1G192250, TRITD4Bv1G195640, TRITD5Av1G201010, TRITD5Av1G214910, TRITD5Av1G246430, TRITD5Bv1G195860, TRITD5Bv1G211280, TRITD6Av1G059820, TRITD6Bv1G068600, TRITD7Av1G253890, TRITD7Bv1G202840

MapMan bin: Lipid metabolism > lipid trafficking > endoplasmic reticulum-plastid lipid transfer > phospholipid transverse translocation > ALA-ALIS flippase complex
Identifier: 5.8.2.1.1
Parent bin: Lipid metabolism > lipid trafficking > endoplasmic reticulum-plastid lipid transfer > phospholipid transverse translocation
Child terms with annotated genes: Lipid metabolism > lipid trafficking > endoplasmic reticulum-plastid lipid transfer > phospholipid transverse translocation > ALA-ALIS flippase complex > P4-type ATPase component ALA (16); Lipid metabolism > lipid trafficking > endoplasmic reticulum-plastid lipid transfer > phospholipid transverse translocation > ALA-ALIS flippase complex > regulatory component ALIS (12)
